EMBL GEMs Sphingomonas melonis TY: Fructose and mannose metabolism
Organism: Sphingomonas melonis TY
3 reactions and 1 gene.
The model file names no subsystems; reactions are grouped by the subsystem or pathway that their identifiers have in BiGG, VMH, KEGG or MetaCyc, so a group may be only a fragment of its pathway.

reaction | equation | compartment | EC | gene rule | PMID
FBA2: D Fructose 1 phosphate D glyceraldehyde 3 phosphate lyase | D-Fructose 1-phosphate <=> Dihydroxyacetone phosphate + D-Glyceraldehyde | cytosol | 4.1.2.13 | - | -
MAN1PT: Mannose 1 phosphate guanylyltransferase | GTP + H+ + D-Mannose 1-phosphate => GDP-D-mannose + Diphosphate | cytosol | 2.7.7.13 | WP_017978676.1 | -
SBTD_D2: D sorbitol dehydrogenase  D fructose producing | NAD+ + D-Sorbitol => D-Fructose + H+ + NADH | cytosol | 1.1.1.15 | - | -